# Acarbose and validamycin biosynthesis - Mucilaginibacter mali
KEGG pathway mmab00525
Organism: Mucilaginibacter mali (Prokaryotes > Bacteria > Bacteroidota > Mucilaginibacter)
Genes are placed on KEGG's reference pathway by orthology. The organism may not use every step.
Class: Metabolism > Biosynthesis of other secondary metabolites

## Reactions
* D-Glucose 1-phosphate => dTDP-glucose. dTTP + D-Glucose 1-phosphate <=> Diphosphate + dTDP-glucose (R02328, EC 2.7.7.24). Catalysed by glucose-1-phosphate thymidylyltransferase: rfbA (HQ865_17375).
* dTDP-glucose => dTDP-4-oxo-6-deoxy-D-glucose. dTDP-glucose <=> dTDP-4-oxo-6-deoxy-D-glucose + H2O (R06513, EC 4.2.1.46). Catalysed by dTDP-glucose 4,6-dehydratase: rfbB (HQ865_17385), HQ865_24110, rfbB (HQ865_24120).
